A KEGG organism pathway
Organism: Xanthomonas euroxanthea (Prokaryotes > Bacteria > other Gammaproteobacteria > Xanthomonas)
The steps and any description are KEGG's general ones. This genome's genes are matched to them by orthology.
Only part of this genome's gene assignments is listed here.

Reaction sequence 1 (genes listed for only part of it)
(1) Chorismate <=> 4-Hydroxybenzoate. Reaction R01302.
(2) 4-Hydroxybenzoate + all-trans-Polyprenyl diphosphate => 4-Hydroxy-3-polyprenylbenzoate. all-trans-Polyprenyl diphosphate + 4-Hydroxybenzoate <=> 4-Hydroxy-3-polyprenylbenzoate + Diphosphate (R05000, EC 2.5.1.39). Catalysed by 4-hydroxybenzoate polyprenyltransferase: ubiA (XSP_000400).
(3) 4-Hydroxy-3-polyprenylbenzoate => 2-Polyprenylphenol. Reaction R04985.
(4) 2-Polyprenylphenol => 2-Polyprenyl-6-hydroxyphenol. Reaction R08768.
(5) 2-Polyprenyl-6-hydroxyphenol => 2-Polyprenyl-6-methoxyphenol. 2-Polyprenyl-6-hydroxyphenol + S-Adenosyl-L-methionine <=> 2-Polyprenyl-6-methoxyphenol + S-Adenosyl-L-homocysteine (R08769, EC 2.1.1.222). Catalysed by 2-polyprenyl-6-hydroxyphenyl methylase / 3-demethylubiquinone-9 3-methyltransferase: ubiG (XSP_002388).
(6) 2-Polyprenyl-6-methoxyphenol => 2-Methoxy-6-all-trans-polyprenyl-1,4-benzoquinol. 2-Polyprenyl-6-methoxyphenol + Oxygen <=> 2-Methoxy-6-all-trans-polyprenyl-1,4-benzoquinol + H2O (R12658, EC 1.14.13.-). Catalysed by 2-octaprenyl-6-methoxyphenol hydroxylase: ubiH (XSP_000858).
(7) 2-Methoxy-6-all-trans-polyprenyl-1,4-benzoquinol => 5-Methoxy-2-methyl-3-(all-trans-polyprenyl)benzene-1,4-diol. S-Adenosyl-L-methionine + 2-Methoxy-6-all-trans-polyprenyl-1,4-benzoquinol <=> S-Adenosyl-L-homocysteine + 5-Methoxy-2-methyl-3-(all-trans-polyprenyl)benzene-1,4-diol (R09737, EC 2.1.1.201). Catalysed by demethylmenaquinone methyltransferase / 2-methoxy-6-polyprenyl-1,4-benzoquinol methylase: ubiE (XSP_000665).
(8) 5-Methoxy-2-methyl-3-(all-trans-polyprenyl)benzene-1,4-diol => 3-Demethylubiquinol. 5-Methoxy-2-methyl-3-(all-trans-polyprenyl)benzene-1,4-diol + Reduced acceptor + Oxygen <=> 3-Demethylubiquinol + Acceptor + H2O (R12067, EC 1.14.99.60). Catalysed by 3-demethoxyubiquinol 3-hydroxylase: coq7 (XSP_000490).
(9) 3-Demethylubiquinol => Ubiquinol. S-Adenosyl-L-methionine + 3-Demethylubiquinol <=> S-Adenosyl-L-homocysteine + Ubiquinol (R12657, EC 2.1.1.64). Catalysed by 2-polyprenyl-6-hydroxyphenyl methylase / 3-demethylubiquinone-9 3-methyltransferase: ubiG.

Further reactions
* Demethylmenaquinol => Menaquinol. Demethylmenaquinol + S-Adenosyl-L-methionine <=> Menaquinol + S-Adenosyl-L-homocysteine (R09736, EC 2.1.1.163). Catalysed by demethylmenaquinone methyltransferase / 2-methoxy-6-polyprenyl-1,4-benzoquinol methylase: ubiE.
* Links 2-Polyprenyl-3-methyl-6-methoxy-1,4-benzoquinone and 2-Polyprenyl-3-methyl-5-hydroxy-6-methoxy-1,4-benzoquinone. 2-Polyprenyl-3-methyl-6-methoxy-1,4-benzoquinone + Reduced acceptor + Oxygen <=> 2-Polyprenyl-3-methyl-5-hydroxy-6-methoxy-1,4-benzoquinone + Acceptor + H2O (R08775, EC 1.14.13.-). Catalysed by 3-demethoxyubiquinol 3-hydroxylase: coq7.
* 3-(4-Hydroxyphenyl)pyruvate => Homogentisate. 3-(4-Hydroxyphenyl)pyruvate + Oxygen <=> Homogentisate + CO2 (R02521, EC 1.13.11.27). Catalysed by 4-hydroxyphenylpyruvate dioxygenase: hppD (XSP_000442).
* 2-Polyprenyl-6-methoxyphenol + Oxygen <=> 2-Polyprenyl-6-methoxy-1,4-benzoquinone + H2O (R08773, EC 1.14.13.-). Catalysed by 2-octaprenyl-6-methoxyphenol hydroxylase: ubiH.
* 2-Polyprenyl-6-methoxy-1,4-benzoquinone + S-Adenosyl-L-methionine <=> 2-Polyprenyl-3-methyl-6-methoxy-1,4-benzoquinone + S-Adenosyl-L-homocysteine (R08774). Catalysed by demethylmenaquinone methyltransferase / 2-methoxy-6-polyprenyl-1,4-benzoquinol methylase: ubiE.

The pathway described above: Ubiquinone and other terpenoid-quinone biosynthesis - Xanthomonas euroxanthea
KEGG pathway xeu00130
Class: Metabolism > Metabolism of cofactors and vitamins
